Organism: Candidatus Enterococcus wittei. Proteins placed by automatic annotation (unreviewed entries).

Member: D-alanine--D-alanine ligase (EC 6.3.2.4). Genes: ddl (A5844_001122, A0A242K006)
  2 D-alanine + ATP = D-alanyl-D-alanine + ADP + phosphate + H(+) [RHEA:11224]
Member: UDP-N-acetylmuramate dehydrogenase (EC 1.3.1.98). Genes: murB (A5844_001794, A0A242JXQ4)
  UDP-N-acetyl-alpha-D-muramate + NADP(+) = UDP-N-acetyl-3-O-(1-carboxyvinyl)-alpha-D-glucosamine + NADPH + H(+) [RHEA:12248]
Member: glutamate racemase (EC 5.1.1.3). Genes: murI (A5844_000196, A0A2C9XP93)
  L-glutamate = D-glutamate [RHEA:12813]
Member: UDP-N-acetylmuramoyl-L-alanine--D-glutamate ligase (EC 6.3.2.9). Genes: murD (A5844_002346, A0A242JW67)
  UDP-N-acetyl-alpha-D-muramoyl-L-alanine + D-glutamate + ATP = UDP-N-acetyl-alpha-D-muramoyl-L-alanyl-D-glutamate + ADP + phosphate + H(+) [RHEA:16429]
Member: UDP-N-acetylmuramoyl-L-alanyl-D-glutamate--L-lysine ligase (EC 6.3.2.7). Genes: murE (A5844_002509, A0A242JVA6)
  UDP-N-acetyl-alpha-D-muramoyl-L-alanyl-D-glutamate + L-lysine + ATP = UDP-N-acetyl-alpha-D-muramoyl-L-alanyl-gamma-D-glutamyl-L-lysine + ADP + phosphate + H(+) [RHEA:17969]
Member: UDP-N-acetylglucosamine 1-carboxyvinyltransferase (EC 2.5.1.7). Genes: murA (A5844_002431, A0A242JXJ2), murA (A5844_001655, A0A242JXW2)
  phosphoenolpyruvate + UDP-N-acetyl-alpha-D-glucosamine = UDP-N-acetyl-3-O-(1-carboxyvinyl)-alpha-D-glucosamine + phosphate [RHEA:18681]
Member: phospho-N-acetylmuramoyl-pentapeptide-transferase (EC 2.7.8.13). Genes: mraY (A5844_002347, A0A242JW73)
  UDP-N-acetyl-alpha-D-muramoyl-L-alanyl-gamma-D-glutamyl-L-lysyl-D-alanyl-D-alanine + di-trans,octa-cis-undecaprenyl phosphate = Mur2Ac(oyl-L-Ala-gamma-D-Glu-L-Lys-D-Ala-D-Ala)-di-trans,octa-cis-undecaprenyl diphosphate + UMP [RHEA:21920]
Member: undecaprenyldiphospho-muramoylpentapeptide beta-N-acetylglucosaminyltransferase (EC 2.4.1.227). Genes: murG (A5844_002345, A0A242JW65)
  Mur2Ac(oyl-L-Ala-gamma-D-Glu-L-Lys-D-Ala-D-Ala)-di-trans,octa-cis-undecaprenyl diphosphate + UDP-N-acetyl-alpha-D-glucosamine = beta-D-GlcNAc-(1->4)-Mur2Ac(oyl-L-Ala-gamma-D-Glu-L-Lys-D-Ala-D-Ala)-di-trans,octa-cis-undecaprenyl diphosphate + UDP + H(+) [RHEA:23192]
Member: UDP-N-acetylmuramate--L-alanine ligase (EC 6.3.2.8). Genes: murC (A5844_000791, A0A2C9XRT4)
  UDP-N-acetyl-alpha-D-muramate + L-alanine + ATP = UDP-N-acetyl-alpha-D-muramoyl-L-alanine + ADP + phosphate + H(+) [RHEA:23372]
Member: UDP-N-acetylmuramoyl-tripeptide--D-alanyl-D-alanine ligase (EC 6.3.2.10). Genes: murF (A5844_001123, A0A242K002)
  D-alanyl-D-alanine + UDP-N-acetyl-alpha-D-muramoyl-L-alanyl-gamma-D-glutamyl-meso-2,6-diaminopimelate + ATP = UDP-N-acetyl-alpha-D-muramoyl-L-alanyl-gamma-D-glutamyl-meso-2,6-diaminopimeloyl-D-alanyl-D-alanine + ADP + phosphate + H(+) [RHEA:28374]
  UDP-N-acetyl-alpha-D-muramoyl-L-alanyl-gamma-D-glutamyl-L-lysine + D-alanyl-D-alanine + ATP = UDP-N-acetyl-alpha-D-muramoyl-L-alanyl-gamma-D-glutamyl-L-lysyl-D-alanyl-D-alanine + ADP + phosphate + H(+) [RHEA:16085]
Member: lipid II isoglutaminyl synthase (glutamine-hydrolyzing) (EC 6.3.5.13); glutaminase (EC 3.5.1.2). Genes: gatD (A5844_001947, A0A242JY55)
  beta-D-GlcNAc-(1->4)-Mur2Ac(oyl-L-Ala-gamma-D-Glu-L-Lys-D-Ala-D-Ala)-di-trans,octa-cis-undecaprenyl diphosphate + L-glutamine + ATP + H2O = beta-D-GlcNAc-(1->4)-Mur2Ac(oyl-L-Ala-D-isoglutaminyl-L-Lys-D-Ala-D-Ala)-di-trans,octa-cis-undecaprenyl diphosphate + L-glutamate + ADP + phosphate + H(+) [RHEA:57928]
  L-glutamine + H2O = L-glutamate + NH4(+) [RHEA:15889]
Member: lipid II isoglutaminyl synthase (glutamine-hydrolyzing) (EC 6.3.5.13). Genes: murT (A5844_001946, A0A242JY50)
  beta-D-GlcNAc-(1->4)-Mur2Ac(oyl-L-Ala-gamma-D-Glu-L-Lys-D-Ala-D-Ala)-di-trans,octa-cis-undecaprenyl diphosphate + L-glutamine + ATP + H2O = beta-D-GlcNAc-(1->4)-Mur2Ac(oyl-L-Ala-D-isoglutaminyl-L-Lys-D-Ala-D-Ala)-di-trans,octa-cis-undecaprenyl diphosphate + L-glutamate + ADP + phosphate + H(+) [RHEA:57928]
  beta-D-GlcNAc-(1->4)-Mur2Ac(oyl-L-Ala-gamma-D-O-P-Glu-L-Lys-D-Ala-D-Ala)-di-trans,octa-cis-undecaprenyl diphosphate + NH4(+) = beta-D-GlcNAc-(1->4)-Mur2Ac(oyl-L-Ala-D-isoglutaminyl-L-Lys-D-Ala-D-Ala)-di-trans,octa-cis-undecaprenyl diphosphate + phosphate + H(+) [RHEA:57932]
  beta-D-GlcNAc-(1->4)-Mur2Ac(oyl-L-Ala-gamma-D-Glu-L-Lys-D-Ala-D-Ala)-di-trans,octa-cis-undecaprenyl diphosphate + ATP = beta-D-GlcNAc-(1->4)-Mur2Ac(oyl-L-Ala-gamma-D-O-P-Glu-L-Lys-D-Ala-D-Ala)-di-trans,octa-cis-undecaprenyl diphosphate + ADP [RHEA:59488]
Other members. Genes: A5844_002576 (A0A242JWI5), A5844_000731 (A0A2C9XRM7)

Pathway: peptidoglycan biosynthesis (cell wall biogenesis) in Candidatus Enterococcus wittei.
